Polypeptide chain elongation in Aquitalea palustris

Class: Protein biosynthesis. Proteins placed by automatic annotation (unreviewed entries).

Other members. Genes: efp (EAY64_12875, A0A454JGT9)
